Fatty acid biosynthesis in Aspergillus minisclerotigenes

Class: Lipid metabolism. Proteins placed by automatic annotation (unreviewed entries).

Member: very-long-chain (3R)-3-hydroxyacyl-CoA dehydratase (EC 4.2.1.134). Genes: BDV30DRAFT_116406 (A0A5N6J2U6), BDV30DRAFT_107535 (A0A5N6J4A1)
  a very-long-chain (3R)-3-hydroxyacyl-CoA = a very-long-chain (2E)-enoyl-CoA + H2O [RHEA:45812]
Member: very-long-chain 3-oxoacyl-CoA reductase (EC 1.1.1.330). Genes: BDV30DRAFT_211566 (A0A5N6J3R9)
  a very-long-chain (3R)-3-hydroxyacyl-CoA + NADP(+) = a very-long-chain 3-oxoacyl-CoA + NADPH + H(+) [RHEA:48680]
